Organism: Bacteroides helcogenes P 36-108. Proteins placed by automatic annotation (unreviewed entries).

Sub-pathway: glycine from L-threonine
Step 2 of 2: glycine C-acetyltransferase (EC 2.3.1.29). Genes: kbl (Bache_1881, E6SPL8)
  glycine + acetyl-CoA = (2S)-2-amino-3-oxobutanoate + CoA [RHEA:20736]

Pathway: L-threonine degradation via oxydo-reductase pathway (amino-acid degradation) in Bacteroides helcogenes P 36-108.
